FAD biosynthesis in Kribbella italica

Class: Cofactor biosynthesis. Proteins placed by automatic annotation (unreviewed entries).

Sub-pathway: FAD from FMN
Step 1 of 1: FAD synthase (EC 2.7.7.2); riboflavin kinase (EC 2.7.1.26). Genes: HDA39_001124 (A0A7W9MSS3)
  FMN + ATP + H(+) = FAD + diphosphate [RHEA:17237]
  riboflavin + ATP = FMN + ADP + H(+) [RHEA:14357]
